MapMan bin: Cell wall organisation > cellulose > cellulose modification
Species: Ceratophyllum demersum
Database: MapMan bin assignment (PLAZA 5.0)
Identifier: 21.1.3
Parent bin: Cell wall organisation > cellulose
Child terms with annotated genes: Cell wall organisation > cellulose > cellulose modification > class-B endo-1,4-beta-glucanase (4); Cell wall organisation > cellulose > cellulose modification > class-C endo-1,4-beta-glucanase (2)

Cell wall organisation > cellulose > cellulose modification > class-B endo-1,4-beta-glucanase (4):
- CDE02G1709
- CDE05G2373
- CDE09G1268
- CDE06G0162

Cell wall organisation > cellulose > cellulose modification > class-C endo-1,4-beta-glucanase (2):
CDE03G0260, CDE04G2891
